AGORA2 Aliivibrio salmonicida LFI1238: Propanoate metabolism
Organism: Aliivibrio salmonicida LFI1238
6 reactions and 11 genes.

1. Acetoacetyl Coenzyme A:Acetate Coa-Transferase (AACOAT), EC 6.2.1.16
   Acetoacetate + ATP + CoA → Acetoacetyl-CoA + AMP + Diphosphate  (cytosol)
   Genes: unknown gene and (Aliivibrio_salmonicida_LFI1238__.RAST.CDS.2912 or Aliivibrio_salmonicida_LFI1238__.RAST.CDS.2860 or Aliivibrio_salmonicida_LFI1238__.RAST.CDS.957 or Aliivibrio_salmonicida_LFI1238__.RAST.CDS.670)

2. 2-Methylisocitrate Dehydratase (MICITDr), EC 4.2.1.99
   (Z)-but-2-ene-1,2,3-tricarboxylate + H2O ⇌ (2S,3R)-3-hydroxybutane-1,2,3-tricarboxylate  (cytosol)
   Genes: Aliivibrio_salmonicida_LFI1238__.RAST.CDS.2750

3. 2-Oxobutanoate formate lyase (OBTFL), EC 2.3.1.54
   2-Oxobutanoate + CoA → Formate + Propanoyl-CoA  (cytosol)
   Genes: Aliivibrio_salmonicida_LFI1238__.RAST.CDS.2706 or Aliivibrio_salmonicida_LFI1238__.RAST.CDS.2082

4. Phosphate acetyltransferase (PTA2), EC 2.3.1.8
   phosphate + Propanoyl-CoA → CoA + Propanoyl phosphate  (cytosol)
   Genes: Aliivibrio_salmonicida_LFI1238__.RAST.CDS.2245

5. Propionate kinase (PPAKr), EC 2.7.2.1
   ADP + Propanoyl phosphate ⇌ ATP + Propionate  (cytosol)
   Genes: Aliivibrio_salmonicida_LFI1238__.RAST.CDS.2244 or Aliivibrio_salmonicida_LFI1238__.RAST.CDS.4238

6. Acetate Coenzyme A Ligase (ADP-Forming) (ACCOAL), EC 6.2.1.13
   ATP + CoA + Propionate → ADP + phosphate + Propanoyl-CoA  (cytosol)
   Genes: unknown gene and Aliivibrio_salmonicida_LFI1238__.RAST.CDS.2997